Cholesterol metabolism in Trichinella papuae

Class: Steroid metabolism. Proteins placed by automatic annotation (unreviewed entries).

Member: adrenodoxin-NADP(+) reductase (EC 1.18.1.6). Genes: POP7 (T10_10729, A0A0V1N850)
  2 reduced [adrenodoxin] + NADP(+) + H(+) = 2 oxidized [adrenodoxin] + NADPH [RHEA:42312]
